# Phytohormone action > salicylic acid > biosynthesis

Organism: Glycine max
Source: MapMan bin assignment (MapMan store resource 533)

Phytohormone action > salicylic acid > biosynthesis > isochorismate synthase (2):
ICS1, LOC100804974

Identifier: 11.8.1
Parent bin: Phytohormone action > salicylic acid
Child terms with annotated genes: Phytohormone action > salicylic acid > biosynthesis > isochorismate synthase (2)
